Regulon: L484_018699 targets
Species: Morus notabilis
Database: PlantRegMap
Method: promoter motif matches that lie in conserved elements or pass the FunTFBS conservation filter

Targets with a functional binding site (FunTFBS) (38):
hypothetical, L484_001840, L484_004771, L484_005098, L484_005461, L484_005625, L484_005969, L484_007352, L484_008029, L484_008624, L484_009086, L484_009408, L484_011057, L484_012268, L484_012317, L484_012336, L484_012556, L484_012561, L484_012740, L484_014002, L484_014216, L484_014995, L484_015690, L484_016888, L484_020803,
L484_020982, L484_021059, L484_021958, L484_022471, L484_023174, L484_023803, L484_024279, L484_024966, L484_025368, L484_026028, L484_026382, L484_026888, L484_027670

Targets with a motif in a conserved element (191):
G-type, L484_000711, L484_001347, L484_001456, L484_001555, L484_001671, L484_002077, L484_002124, L484_002327, L484_002380, L484_002594, L484_002595, L484_002609, L484_003458, L484_003504, L484_003523, L484_003724, L484_003725, L484_003742, L484_003831, L484_003907, L484_004371, L484_004544, L484_004546, L484_004891,
L484_004927, L484_005026, L484_005077, L484_005214, L484_005392, L484_005499, L484_006053, L484_006143, L484_006424, L484_006448, L484_006478, L484_006535, L484_006553, L484_006651, L484_006963, L484_007187, L484_007677, L484_007678, L484_007777, L484_008022, L484_008033, L484_008107, L484_008323, L484_008370, L484_008505,
L484_008680, L484_009005, L484_009027, L484_009144, L484_009418, L484_009660, L484_009763, L484_009946, L484_010100, L484_010435, L484_010449, L484_010513, L484_010704, L484_011066, L484_011068, L484_011469, L484_011869, L484_011969, L484_012281, L484_012282, L484_012629, L484_012657, L484_012909, L484_013259, L484_013387,
L484_013601, L484_013631, L484_013632, L484_013654, L484_013917, L484_014012, L484_014022, L484_014030, L484_014104, L484_014224, L484_014335, L484_014493, L484_014667, L484_014675, L484_014752, L484_015008, L484_015057, L484_015058, L484_015064, L484_015075, L484_015282, L484_015350, L484_015413, L484_015420, L484_015446,
L484_015851, L484_015852, L484_015862, L484_015873, L484_015980, L484_016093, L484_016383, L484_016525, L484_016608, L484_016638, L484_016712, L484_016894, L484_017028, L484_017368, L484_017591, L484_017613, L484_017807, L484_017816, L484_017840, L484_018089, L484_018311, L484_018454, L484_018548, L484_018621, L484_018847,
L484_019114, L484_019179, L484_019273, L484_019459, L484_019462, L484_019822, L484_019845, L484_019937, L484_020501, L484_020516, L484_020536, L484_020708, L484_020766, L484_021040, L484_021101, L484_021473, L484_021474, L484_021805, L484_021812, L484_021814, L484_021923, L484_022436, L484_022447, L484_022514, L484_022656,
L484_023110, L484_023214, L484_023479, L484_023506, L484_023708, L484_023952, L484_024064, L484_024240, L484_024312, L484_024316, L484_024458, L484_024507, L484_024779, L484_024878, L484_024951, L484_025010, L484_025243, L484_025286, L484_025422, L484_025597, L484_025605, L484_025857, L484_025862, L484_026054, L484_026058,
L484_026285, L484_026410, L484_026429, L484_026527, L484_026665, L484_026687, L484_027185, L484_027217, L484_027324, L484_027421, L484_027562, L484_027573, L484_027844, L484_027871, L484_028046, Pentatricopeptide
